# RNA degradation - Alkalitalea saponilacus
KEGG pathway asx03018
Organism: Alkalitalea saponilacus (Prokaryotes > Bacteria > Bacteroidota > Alkalitalea)
Projected from a reference pathway through KEGG orthologs, so not all of it need apply to this organism.
Only part of this genome's gene assignments is listed here.
Class: Genetic Information Processing > Folding, sorting and degradation

Genes
* ppk1 (CDL62_01535): polyphosphate kinase 1 [K00937; EC 2.7.4.1]
* pnp (CDL62_02305): polyribonucleotide nucleotidyltransferase [K00962; EC 2.7.7.8]
* CDL62_04495: phosphopyruvate hydratase [K01689; EC 4.2.1.11]
* CDL62_00465: recombinase RecQ [K03654; EC 5.6.2.4]
* CDL62_00885: recombinase RecQ [K03654; EC 5.6.2.4]
* recQ (CDL62_06075): DNA helicase RecQ [K03654; EC 5.6.2.4]
* CDL62_08775: ATP-binding protein [K03654; EC 5.6.2.4]
* groL (CDL62_10525): chaperonin GroEL [K04077; EC 5.6.1.7]
* CDL62_00420: DEAD/DEAH box helicase [K05592; EC 5.6.2.7]
* CDL62_00865: ATP-dependent RNA helicase [K11927; EC 5.6.2.7]
* CDL62_01860: RNA helicase [K11927; EC 5.6.2.7]
* CDL62_14500: DEAD/DEAH box helicase [K11927; EC 5.6.2.7]
* rnr (CDL62_10095): ribonuclease R [K12573; EC 3.1.13.1]
* rny (CDL62_17255): ribonucrease Y [K18682; EC 3.1.-.-]
